Glycogenosis, Type IC (SMP0120638, PW121894)

Organism: Mus musculus
Category: Metabolite Pathway / Disease

Description
Glycogenosis, Type IC, a sub-category of glycogen storage disease type I, is a rare inborn error of metabolism (IEM) and caused by a defective glucose-6-phosphatase translocase. Glucose-6-phosphate translocase transports glucose 6-phosphate from endoplasmic reticulum (ER) to cell, which glucose 6-phosphate is required for various pathways as the substrate. This disorder damages the ability of converting glycogen into glucose. Symptoms of the disorder include longer sleeping time through night, tiredness and seizures due to low blood sugar. Treatment with diet management is very effective. Currently, only few cases have been reported.

Steps
1. Transport: Phosphate [Endoplasmic Reticulum] => Phosphate [Cytosol]
2. Transport: Malic acid [Mitochondrial Matrix] + Oxoglutaric acid [Mitochondrial Intermembrane Space] => Malic acid [Mitochondrial Intermembrane Space] + Oxoglutaric acid [Mitochondrial Matrix]; transporter: Mitochondrial glutamate carrier 2 (Slc25a18)
3. NAD [Mitochondrion] + Malic acid [Mitochondrion] <=> Oxalacetic acid [Cytosol] + Hydrogen Ion [Cytosol] + NADH [Cytosol]; catalysed by Malate dehydrogenase, mitochondrial (Mdh2) in Cytosol; EC 1.1.1.37
4. Oxalacetic acid + Guanosine triphosphate <=> Guanosine diphosphate + Carbon dioxide + Phosphoenolpyruvic acid; catalysed by Phosphoenolpyruvate carboxykinase [GTP], mitochondrial (Pck2); EC 4.1.1.32; in Cytosol
5. Transport: Phosphoenolpyruvic acid [Cytosol] => Phosphoenolpyruvic acid [Mitochondrial Matrix]
6. Fructose 1,6-bisphosphate <=> Dihydroxyacetone phosphate + D-Glyceraldehyde 3-phosphate; catalysed by Fructose-bisphosphate aldolase A (Aldob); EC 4.1.2.13; in Cytosol
7. Dihydroxyacetone phosphate <=> D-Glyceraldehyde 3-phosphate; catalysed by Triosephosphate isomerase (Tpi1); EC 5.3.1.1; in Cytosol
8. NAD + Phosphoric acid + D-Glyceraldehyde 3-phosphate <=> NADH + Glyceric acid 1,3-biphosphate; catalysed by Glyceraldehyde-3-phosphate dehydrogenase (Gapdhs); in Cytosol
9. Glyceric acid 1,3-biphosphate <=> 2,3-Diphosphoglyceric acid; catalysed by Bisphosphoglycerate mutase (Pgam1); in Cytosol
10. 2,3-Diphosphoglyceric acid + Water <=> Phosphate + 3-Phosphoglyceric acid; catalysed by Bisphosphoglycerate mutase (Bpgm); in Cytosol
11. 3-Phosphoglyceric acid <=> 2-Phospho-D-glyceric acid; catalysed by Bisphosphoglycerate mutase (Bpgm); in Cytosol
12. 2-Phospho-D-glyceric acid <=> Phosphoenolpyruvic acid + Water; catalysed by Alpha-enolase (Eno1); EC 4.2.1.11; in Cytosol
13. Adenosine triphosphate + 3-Phosphoglyceric acid => Adenosine diphosphate + Glyceric acid 1,3-biphosphate; catalysed by Pantothenate kinase 1 (Pank4); EC 2.7.1.33; in Cytosol
14. 2,3-Diphosphoglyceric acid + Water <=> Phosphate + 3-Phosphoglyceric acid; catalysed by Bisphosphoglycerate mutase (Pgam1); in Cytosol
15. Fructose 1,6-bisphosphate + Water => Phosphate + Fructose 6-phosphate; catalysed by Fructose-1,6-bisphosphatase 1 (Fbp2); EC 3.1.3.11; in Cytosol
16. Fructose 6-phosphate <=> Glucose 6-phosphate; catalysed by Glucose-6-phosphate isomerase (Gpi); EC 5.3.1.9; in Cytosol
17. Transport: Glucose 6-phosphate [Cytosol] => Glucose 6-phosphate [Endoplasmic Reticulum]
18. Glucose 6-phosphate + Water <=> Phosphate + D-Glucose; catalysed by Glucose-6-phosphatase 3 (G6pc3); EC 3.1.3.9; in Cytosol
19. Transport: D-Glucose [Cytosol] => D-Glucose; transporter: Proton myo-inositol cotransporter (Slc2a13)
20. α-D-Glucose <=> β-D-Glucose; catalysed by Aldose 1-epimerase (Galm); EC 5.1.3.3; in Cytosol
21. Adenosine triphosphate + β-D-Glucose => Adenosine diphosphate + β-D-Glucose 6-phosphate; catalysed by Hexokinase-1 (Hk1); EC 2.7.1.1; in Cytosol
22. β-D-Glucose 6-phosphate <=> Fructose 6-phosphate; catalysed by Glucose-6-phosphate isomerase (Gpi); EC 5.3.1.9; in Cytosol
23. Glucose 1-phosphate + Water => Phosphate + D-Glucose; catalysed by Glucose-6-phosphatase 3 (G6pc3); EC 3.1.3.9; in Cytosol
24. Adenosine triphosphate + α-D-Glucose => Glucose 6-phosphate + Adenosine diphosphate; catalysed by Hexokinase-1 (Hk1); EC 2.7.1.1; in Cytosol
25. Glucose 1-phosphate <=> Glucose 6-phosphate; EC 5.4.2.2; in Cytosol
26. NAD + L-Lactic acid <=> Pyruvic acid + Hydrogen Ion + NADH; EC 1.1.1.27; in Cytosol
27. Transport: Pyruvic acid [Cytosol] => Pyruvic acid [Mitochondrial Matrix]; transporter: Mitochondrial pyruvate carrier 1 (Mpc1)
28. Adenosine triphosphate + Hydrogen carbonate + Pyruvic acid => Adenosine diphosphate + Phosphate + Oxalacetic acid; catalysed by Pyruvate carboxylase, mitochondrial (Cad); EC 6.4.1.1; in Mitochondrion

Linked pathways
Thiamine Metabolism (SMP0000076) via D-Glyceraldehyde 3-phosphate, Phosphoenolpyruvic acid; Pentose Phosphate Pathway (SMP0000031) via D-Glucose, D-Glyceraldehyde 3-phosphate; Glycerolipid Metabolism (SMP0000039) via D-Glyceraldehyde 3-phosphate, 3-Phosphoglyceric acid; Galactose Metabolism (SMP0000043) via D-Glyceraldehyde 3-phosphate, D-Glucose; Alanine Metabolism (SMP0000055) via Pyruvic acid; Starch and Sucrose Metabolism (SMP0000058) via Glucose 1-phosphate; Aspartate Metabolism (SMP0000067) via Pyruvic acid; Fructose and Mannose Degradation (SMP0000064) via D-Glyceraldehyde 3-phosphate, Fructose 6-phosphate; Pyruvate Metabolism (SMP0000060) via Pyruvic acid; Phenylalanine and Tyrosine Metabolism (SMP0000008) via Phosphoenolpyruvic acid; Tyrosine Metabolism (SMP0000006) via Pyruvic acid; Nucleotide Sugars Metabolism (SMP0000010) via Glucose 1-phosphate; Propanoate Metabolism (SMP0000016) via L-Lactic acid; Pantothenate and CoA Biosynthesis (SMP0000027) via Pyruvic acid

Proteins
Alpha-enolase (Eno1, P17182); Phosphoenolpyruvate carboxykinase [GTP], mitochondrial (Pck2, Q8BH04); Mitochondrial glutamate carrier 2 (Slc25a18, Q9DB41); Phosphoglycerate mutase 1 (Pgam1, Q9DBJ1); Pantothenate kinase 4 (Pank4, Q80YV4); Bisphosphoglycerate mutase (Bpgm, P15327); CAD protein (Cad, B2RQC6); Malate dehydrogenase, mitochondrial (Mdh2, P08249); Glyceraldehyde-3-phosphate dehydrogenase, testis-specific (Gapdhs, Q64467); Triosephosphate isomerase (Tpi1, P17751); Glucose-6-phosphatase 3 (G6pc3, Q6NSQ9); Fructose-bisphosphate aldolase B (Aldob, Q91Y97); Aldose 1-epimerase (Galm, Q8K157); Glucose-6-phosphate isomerase (Gpi, Q8C675); Proton myo-inositol cotransporter (Slc2a13, Q3UHK1); Hexokinase-1 (Hk1, P17710); Mitochondrial pyruvate carrier 1 (Mpc1, P63030); Fructose-1,6-bisphosphatase isozyme 2 (Fbp2, Q9JK07)

Metabolites
2,3-Diphosphoglyceric acid; 2-Phospho-D-glyceric acid; 3-Phosphoglyceric acid; Adenosine diphosphate; Adenosine triphosphate; Carbon dioxide; D-Glucose; D-Glyceraldehyde 3-phosphate; Dihydroxyacetone phosphate; Fructose 1,6-bisphosphate; Fructose 6-phosphate; Glucose 1-phosphate; Glucose 6-phosphate; Glyceric acid 1,3-biphosphate; Guanosine diphosphate; Guanosine triphosphate; Hydrogen Ion; Hydrogen carbonate; L-Lactic acid; Malic acid; NAD; NADH; Oxalacetic acid; Oxoglutaric acid; Phosphate; Phosphoenolpyruvic acid; Phosphoric acid; Pyruvic acid; Water; α-D-Glucose; β-D-Glucose; β-D-Glucose 6-phosphate

References
PMID 6309784, PMID 8640227, PMID 8407995, PMID 16141072, PMID 19468303, PMID 15489334, PMID 3764429, PMID 10656921, PMID 18350175